Organism: Aneurinibacillus aneurinilyticus ATCC 12856. Proteins placed by automatic annotation (unreviewed entries).

Sub-pathway: cob(II)yrinate a,c-diamide from sirohydrochlorin (anaerobic route)
Step 6 of 10: cobalt-precorrin-5B (C(1))-methyltransferase (EC 2.1.1.195). Genes: cbiD (HMPREF0083_05758, U1WRB6)
  Co-precorrin-5B + S-adenosyl-L-methionine = Co-precorrin-6A + S-adenosyl-L-homocysteine [RHEA:26285]
Step 10 of 10: cobyrinate a,c-diamide synthase (glutamine-hydrolyzing) (EC 6.3.5.11). Genes: cbiA (HMPREF0083_05763, U1WRC4)
  cob(II)yrinate + 2 L-glutamine + 2 ATP + 2 H2O = cob(II)yrinate a,c diamide + 2 L-glutamate + 2 ADP + 2 phosphate + 2 H(+) [RHEA:26289]

Sub-pathway: adenosylcobalamin from cob(II)yrinate a,c-diamide
Step 2 of 7: corrinoid adenosyltransferase (EC 2.5.1.17). Genes: HMPREF0083_02267 (U1YC05)
  2 cob(II)alamin + reduced [electron-transfer flavoprotein] + 2 ATP = 2 adenosylcob(III)alamin + 2 triphosphate + oxidized [electron-transfer flavoprotein] + 3 H(+) [RHEA:28671]
  2 cob(II)yrinate a,c diamide + reduced [electron-transfer flavoprotein] + 2 ATP = 2 adenosylcob(III)yrinate a,c-diamide + 2 triphosphate + oxidized [electron-transfer flavoprotein] + 3 H(+) [RHEA:11528]
Step 5 of 7: adenosylcobinamide-phosphate guanylyltransferase (EC 2.7.7.62); adenosylcobinamide kinase (EC 2.7.1.156). Genes: HMPREF0083_04244 (U1WGJ9)
  adenosylcob(III)inamide phosphate + GTP + H(+) = adenosylcob(III)inamide-GDP + diphosphate [RHEA:22712]
  adenosylcob(III)inamide + ATP = adenosylcob(III)inamide phosphate + ADP + H(+) [RHEA:15769]
  adenosylcob(III)inamide + GTP = adenosylcob(III)inamide phosphate + GDP + H(+) [RHEA:15765]
Step 7 of 7: adenosylcobinamide-GDP ribazoletransferase (EC 2.7.8.26). Genes: cobS (HMPREF0083_04243, U1WZL0)
  alpha-ribazole + adenosylcob(III)inamide-GDP = adenosylcob(III)alamin + GMP + H(+) [RHEA:16049]
  alpha-ribazole 5'-phosphate + adenosylcob(III)inamide-GDP = adenosylcob(III)alamin 5'-phosphate + GMP + H(+) [RHEA:23560]

Not placed at a step:
Member: threonine-phosphate decarboxylase (EC 4.1.1.81). Genes: HMPREF0083_04245 (U1WYD7)
  O-phospho-L-threonine + H(+) = (R)-1-aminopropan-2-yl phosphate + CO2 [RHEA:11492]
Other members. Genes: HMPREF0083_05757 (U1W9I5), cobD (HMPREF0083_04239, U1WGJ5), cobQ (HMPREF0083_04249, U1WGK4), cbiN (HMPREF0083_05751, U1WSF1), HMPREF0083_05756 (U1WSF7), HMPREF0083_05761 (U1WSG1), cbiM (HMPREF0083_05750, U1XYV7), HMPREF0083_05760 (U1XYW8), HMPREF0083_05754 (U1Y2M6), HMPREF0083_05759 (U1Y2N1)

Pathway: adenosylcobalamin biosynthesis (cofactor biosynthesis) in Aneurinibacillus aneurinilyticus ATCC 12856.
